Pathway: Arachidonic acid metabolism - Delphinapterus leucas (beluga whale)
KEGG pathway dle00590
Organism: Delphinapterus leucas (beluga whale) (Eukaryotes > Animals > Mammals > Artiodactyla)
Genes are placed on KEGG's reference pathway by orthology. The organism may not use every step.
Class: Metabolism > Lipid metabolism

[Reactions]
- Phosphatidylcholine <=> Arachidonate. Phosphatidylcholine + H2O <=> 1-Acyl-sn-glycero-3-phosphocholine + Arachidonate (R01317, EC 3.1.1.4). Catalysed by secretory phospholipase A2: PLA2G3 (111162770), PLA2G1B (111162802), PLA2G2C (111163264), PLA2G2F (111163265), PLA2G5 (111163292), PLA2G2D (111163293), PLA2G2E (111163294), PLA2G10 (111163518), PLA2G12A (111171501), PLA2G12B (111183503); phospholipase B1, membrane-associated: PLB1 (111174927); cytosolic phospholipase A2: PLA2G4D (111181572), PLA2G4F (111181701), PLA2G4E (111181702), PLA2G4B (111181704), PLA2G4A (111184676); calcium-independent phospholipase A2: PLA2G6 (111186263); HRAS-like suppressor 3: 111183835.
- Arachidonate => Prostaglandin G2. Arachidonate + 2 Oxygen <=> Prostaglandin G2 (R01590, EC 1.14.99.1). Catalysed by prostaglandin-endoperoxide synthase 1: PTGS1 (111177249); prostaglandin-endoperoxide synthase 2: PTGS2 (111184673).
- Prostaglandin G2 => Prostaglandin H2. Prostaglandin H2 + Acceptor + H2O <=> Prostaglandin G2 + Reduced acceptor (R00073, EC 1.14.99.1). Catalysed by prostaglandin-endoperoxide synthase 1: PTGS1; prostaglandin-endoperoxide synthase 2: PTGS2.
- Prostaglandin F2alpha => 15-Keto-prostaglandin F2alpha. Prostaglandin F2alpha + NAD+ <=> 15-Keto-prostaglandin F2alpha + NADH + H+ (R02683, EC 1.1.1.141). Catalysed by 15-hydroxyprostaglandin dehydrogenase (NAD): HPGD (111185362).
- Prostaglandin H2 <=> Prostaglandin E2 (R02265, EC 5.3.99.3). Catalysed by microsomal prostaglandin-E synthase 2: PTGES2 (111177181); microsomal prostaglandin-E synthase 1: PTGES (111177130); cytosolic prostaglandin-E synthase: PTGES3 (111173861).
- Prostaglandin E2 => (5Z,13E)-11alpha-Hydroxy-9,15-dioxoprost-5,13-dienoate. Prostaglandin E2 + NAD+ <=> (5Z,13E)-11alpha-Hydroxy-9,15-dioxoprost-5,13-dienoate + NADH + H+ (R02580, EC 1.1.1.141). Catalysed by 15-hydroxyprostaglandin dehydrogenase (NAD): HPGD.
- (5Z,13E)-11alpha-Hydroxy-9,15-dioxoprost-5,13-dienoate => (5Z)-11alpha-Hydroxy-9,15-dioxoprostanoate. (5Z)-11alpha-Hydroxy-9,15-dioxoprostanoate + NAD+ <=> (5Z,13E)-11alpha-Hydroxy-9,15-dioxoprost-5,13-dienoate + NADH + H+ (R04556, EC 1.3.1.48). Catalysed by prostaglandin reductase 3: PTGR3 (111167292); prostaglandin reductase 1: PTGR1 (111177366); prostaglandin reductase 2: PTGR2 (111176271).
- (5Z,13E)-11alpha-Hydroxy-9,15-dioxoprost-5,13-dienoate => (5Z)-11alpha-Hydroxy-9,15-dioxoprostanoate. (5Z)-11alpha-Hydroxy-9,15-dioxoprostanoate + NADP+ <=> (5Z,13E)-11alpha-Hydroxy-9,15-dioxoprost-5,13-dienoate + NADPH + H+ (R04557, EC 1.3.1.48). Catalysed by prostaglandin reductase 3: PTGR3; prostaglandin reductase 1: PTGR1; prostaglandin reductase 2: PTGR2.
- Prostaglandin E2 => Prostaglandin F2alpha. Prostaglandin F2alpha + NADP+ <=> Prostaglandin E2 + NADPH + H+ (R02581, EC 1.1.1.184, 1.1.1.189). Catalysed by carbonyl reductase 1: CBR1 (111163852); carbonyl reductase 2: 111182677; carbonyl reductase 3: CBR3 (111163865).
- Prostaglandin H2 <=> Prostaglandin D2 (R02266, EC 5.3.99.2). Catalysed by prostaglandin-H2 D-isomerase: PTGDS (111177005); prostaglandin-H2 D-isomerase / glutathione transferase: HPGDS (111179078).
- Prostaglandin D2 => 11-epi-Prostaglandin F2alpha. 11-epi-Prostaglandin F2alpha + NADP+ <=> Prostaglandin D2 + H+ + NADPH (R02799, EC 1.1.1.188). Catalysed by aldo-keto reductase family 1 member C3: 111170128, 111170129.
- Prostaglandin H2 <=> Prostaglandin I2 (R02267, EC 5.3.99.4). Catalysed by prostacyclin synthase: PTGIS (111186649), 111187839.
- Prostaglandin H2 <=> Thromboxane A2 (R02268, EC 5.3.99.5). Catalysed by thromboxane-A synthase: TBXAS1 (111177728).
- Prostaglandin H2 => Prostaglandin F2alpha. Thioredoxin + Prostaglandin H2 <=> Thioredoxin disulfide + Prostaglandin F2alpha (R09506, EC 1.11.1.20). Catalysed by prostamide/prostaglandin F2alpha synthase: PRXL2B (111187128).
- Arachidonate => 15(S)-HPETE. Arachidonate + Oxygen <=> 15(S)-HPETE (R01593, EC 1.13.11.33). Catalysed by arachidonate 15-lipoxygenase: ALOX15 (111185975); arachidonate 15-lipoxygenase (second type) / 8-lipoxygenase (S-type): ALOX15B (111185769).
- 15(S)-HPETE => (15S)-15-Hydroxy-5,8,11-cis-13-trans-eicosatetraenoate. 2 Glutathione + 15(S)-HPETE <=> Glutathione disulfide + (15S)-15-Hydroxy-5,8,11-cis-13-trans-eicosatetraenoate + H2O (R07035, EC 1.11.1.12). Catalysed by phospholipid-hydroperoxide glutathione peroxidase: GPX4 (111170533).
- 15(S)-HPETE <=> 15H-11,12-EETA (R07042, EC 1.14.14.1). Catalysed by cytochrome P450 family 2 subfamily C: 111172397; cytochrome P450 family 2 subfamily J: CYP2J2 (111175878).
- 15H-11,12-EETA => 11,12,15-THETA. 15H-11,12-EETA + H2O <=> 11,12,15-THETA (R07044, EC 1.14.14.1). Catalysed by cytochrome P450 family 2 subfamily J: CYP2J2.
- 15(S)-HPETE <=> 11H-14,15-EETA (R07043, EC 1.14.14.1). Catalysed by cytochrome P450 family 2 subfamily C: 111172397; cytochrome P450 family 2 subfamily J: CYP2J2.
- 11H-14,15-EETA => 11,14,15-THETA. 11H-14,15-EETA + H2O <=> 11,14,15-THETA (R07045, EC 1.14.14.1). Catalysed by cytochrome P450 family 2 subfamily J: CYP2J2.
- Arachidonate => 5(S)-HPETE. Arachidonate + Oxygen <=> 5(S)-HPETE (R01595, EC 1.13.11.34). Catalysed by arachidonate 5-lipoxygenase: ALOX5 (111172567).
- 5(S)-HPETE => Leukotriene A4. 5(S)-HPETE <=> Leukotriene A4 + H2O (R03058, EC 1.13.11.34). Catalysed by arachidonate 5-lipoxygenase: ALOX5.
- Leukotriene A4 => Leukotriene B4. Leukotriene A4 + H2O <=> Leukotriene B4 (R03057, EC 3.3.2.6). Catalysed by leukotriene-A4 hydrolase: LTA4H (111168728).
- Leukotriene B4 => 12-Keto-leukotriene B4. Leukotriene B4 + NAD+ <=> 12-Keto-leukotriene B4 + H+ + NADH (R03863, EC 1.3.1.48). Catalysed by prostaglandin reductase 3: PTGR3; prostaglandin reductase 1: PTGR1; prostaglandin reductase 2: PTGR2.
- Leukotriene B4 => 12-Keto-leukotriene B4. Leukotriene B4 + NADP+ <=> 12-Keto-leukotriene B4 + H+ + NADPH (R03864, EC 1.3.1.48). Catalysed by prostaglandin reductase 3: PTGR3; prostaglandin reductase 1: PTGR1; prostaglandin reductase 2: PTGR2.
- Leukotriene A4 => Leukotriene C4. Leukotriene A4 + Glutathione <=> Leukotriene C4 (R03059, EC 4.4.1.20). Catalysed by leukotriene-C4 synthase: LTC4S (111169283).
- Leukotriene C4 => Leukotriene D4. Leukotriene C4 + H2O <=> Leukotriene D4 + L-Glutamate (R09875, EC 3.4.19.14). Catalysed by gamma-glutamyltranspeptidase / glutathione hydrolase / leukotriene-C4 hydrolase: GGT5 (111163039), GGT1 (111163040).
- 5(S)-HPETE => 5(S)-HETE. 2 Glutathione + 5(S)-HPETE <=> Glutathione disulfide + 5(S)-HETE + H2O (R07034, EC 1.11.1.12). Catalysed by phospholipid-hydroperoxide glutathione peroxidase: GPX4.
- Arachidonate => 12(S)-HPETE. Arachidonate + Oxygen <=> 12(S)-HPETE (R01596, EC 1.13.11.31). Catalysed by arachidonate 12-lipoxygenase: ALOX12 (111185974).
- 12(S)-HPETE <=> Hepoxilin A3 (R07039, EC 5.4.4.7). Catalysed by hydroperoxy icosatetraenoate dehydratase/isomerase: ALOXE3 (111185793).
- 12(S)-HPETE <=> Hepoxilin B3 (R07040, EC 5.4.4.7). Catalysed by hydroperoxy icosatetraenoate dehydratase/isomerase: ALOXE3.
- 12(S)-HPETE => 12(S)-HETE. 2 Glutathione + 12(S)-HPETE <=> Glutathione disulfide + 12(S)-HETE + H2O (R13043, EC 1.11.1.12). Catalysed by phospholipid-hydroperoxide glutathione peroxidase: GPX4.
- 12(S)-HPETE => 12-OxoETE. 12(S)-HPETE <=> 12-OxoETE + H2O (R13045, EC 4.2.1.152). Catalysed by hydroperoxy icosatetraenoate dehydratase/isomerase: ALOXE3.
- 12(R)-HPETE => 12-OxoETE. 12(R)-HPETE <=> 12-OxoETE + H2O (R13044, EC 4.2.1.152). Catalysed by hydroperoxy icosatetraenoate dehydratase/isomerase: ALOXE3.
- Arachidonate => 20-HETE. Arachidonate + [Reduced NADPH---hemoprotein reductase] + Oxygen <=> 20-HETE + [Oxidized NADPH---hemoprotein reductase] + H2O (R07041, EC 1.14.14.80). Catalysed by long-chain fatty acid omega-monooxygenase: CYP2U1 (111171487); long-chain fatty acid omega-monooxygenase: 111171202, 111171379.
- Arachidonate => 19(S)-HETE. Arachidonate + [Reduced NADPH---hemoprotein reductase] + Oxygen <=> 19(S)-HETE + [Oxidized NADPH---hemoprotein reductase] + H2O (R07046, EC 1.14.14.1, 1.14.14.80, 1.14.14.-). Catalysed by cytochrome P450 family 2 subfamily E1: CYP2E1 (111172152); cytochrome P450 family 2 subfamily J: CYP2J2; long-chain fatty acid omega-monooxygenase: CYP2U1; long-chain fatty acid omega-monooxygenase: 111171202, 111171379.
- Arachidonate => 14,15-EET. Arachidonate + Oxygen + NADPH + H+ <=> 14,15-EET + NADP+ + H2O (R07048, EC 1.14.14.1). Catalysed by cytochrome P450 family 2 subfamily C: 111172397; cytochrome P450 family 2 subfamily J: CYP2J2.
- 14,15-EET => 14,15-DHET. 14,15-EET + H2O <=> 14,15-DHET (R07108, EC 3.3.2.10). Catalysed by soluble epoxide hydrolase / lipid-phosphate phosphatase: EPHX2 (111185405).
- Arachidonate => 11,12-EET. Arachidonate + Oxygen + NADPH + H+ <=> 11,12-EET + NADP+ + H2O (R07050, EC 1.14.14.1). Catalysed by cytochrome P450 family 2 subfamily C: 111172397; cytochrome P450 family 2 subfamily J: CYP2J2; long-chain fatty acid omega-monooxygenase: 111171202, 111171379.
- 11,12-EET => 11,12-DHET. 11,12-EET + H2O <=> 11,12-DHET (R07109, EC 3.3.2.10). Catalysed by soluble epoxide hydrolase / lipid-phosphate phosphatase: EPHX2.
- Arachidonate => 8,9-EET. Arachidonate + Oxygen + NADPH + H+ <=> 8,9-EET + NADP+ + H2O (R07051, EC 1.14.14.1). Catalysed by cytochrome P450 family 2 subfamily C: 111172397; cytochrome P450 family 2 subfamily J: CYP2J2.
- 8,9-EET => 8,9-DHET. 8,9-EET + H2O <=> 8,9-DHET (R07110, EC 3.3.2.10). Catalysed by soluble epoxide hydrolase / lipid-phosphate phosphatase: EPHX2.
- Arachidonate => 5,6-EET. Arachidonate + Oxygen + NADPH + H+ <=> 5,6-EET + NADP+ + H2O (R07052, EC 1.14.14.1). Catalysed by cytochrome P450 family 2 subfamily C: 111172397; cytochrome P450 family 2 subfamily J: CYP2J2.
- 5,6-EET => 5,6-DHET. 5,6-EET + H2O <=> 5,6-DHET (R07111, EC 3.3.2.10). Catalysed by soluble epoxide hydrolase / lipid-phosphate phosphatase: EPHX2.
- Arachidonate => 8(S)-HPETE. Arachidonate + Oxygen <=> 8(S)-HPETE (R07053, EC 1.13.11.-). Catalysed by arachidonate 15-lipoxygenase (second type) / 8-lipoxygenase (S-type): ALOX15B.
- Arachidonate => 16(R)-HETE. Arachidonate + Oxygen + NADPH + H+ <=> 16(R)-HETE + NADP+ + H2O (R07054, EC 1.14.14.1). Catalysed by cytochrome P450 family 2 subfamily C: 111172397.
